2-deoxy-D-ribose 1-phosphate degradation in Haloglomus irregulare

Class: Carbohydrate degradation. Proteins placed by automatic annotation (unreviewed entries).

Sub-pathway: D-glyceraldehyde 3-phosphate and acetaldehyde from 2-deoxy-alpha-D-ribose 1-phosphate
Step 2 of 2: deoxyribose-phosphate aldolase (EC 4.1.2.4). Genes: deoC (DP107_08750, A0A554NA97)
  2-deoxy-D-ribose 5-phosphate = D-glyceraldehyde 3-phosphate + acetaldehyde [RHEA:12821]
